Pathway: ABC transporters - Crinalium epipsammum
KEGG pathway cep02010
Organism: Crinalium epipsammum (Prokaryotes > Bacteria > Cyanobacteriota > Crinalium)
The steps and any description are KEGG's general ones. This genome's genes are matched to them by orthology.
Class: Environmental Information Processing > Membrane transport

Interactions and regulation (reference wiring, genes placed by orthology)
* Key: -> activation, -| inhibition, => induced expression, =| repressed expression, --- binding, -+- dissociation, ..> indirect effect, -/- lost interaction, ... state change.
* Sulfate/Thiosulfate is linked to the complex of Cri9333_1155 [cysA] + Cri9333_0149 [cysW] + Cri9333_0148 [cysU] (relation type not given)
* Orthophosphate is linked to the complex of Cri9333_4263 [pstB]/Cri9333_3069 [pstB]/Cri9333_0765 [pstB] + Cri9333_4264 [pstA]/Cri9333_3068 [pstA]/Cri9333_0766 [pstA] + Cri9333_4265 [pstC]/Cri9333_3067 [pstC]/Cri9333_0767 [pstC] + Cri9333_4266 [pstS] group (Cri9333_4266 [pstS], Cri9333_3066 [pstS], Cri9333_0768 [pstS], Cri9333_2097 [pstS]) (relation type not given)
* Nitrate/Nitrite/Cyanate is linked to the complex of Cri9333_3679 [nrtD] + Cri9333_3680 [nrtC] + Cri9333_3681 [nrtB] + Cri9333_3677 [nrtA]/Cri9333_3682 [nrtA] (relation type not given)
* Orthophosphoric monoester is linked to the complex of Cri9333_4139 [phnC] + Cri9333_4138 [phnE] + Cri9333_3661 [phnD] (relation type not given)
* Lipopolysaccharide is linked to the complex of Cri9333_2784 [wzt] + Cri9333_2785 [wzm] (relation type not given)
* Lipo-oligosaccharide is linked to the complex of Cri9333_1595 [nodI] + Cri9333_1594 [nodJ] (relation type not given)
* Spermidine/Putrescine is linked to the complex of Cri9333_3080 [potA] + Cri9333_3082 [potB] + Cri9333_3083 [potC] + Cri9333_3081 [potD] (relation type not given)
* Molybdate is linked to the complex of Cri9333_2517 [modC] + Cri9333_2516 [modA] (relation type not given)
* L-Arginine/L-Lysine/L-Histidine is linked to the complex of Cri9333_4691 [bgtA] + Cri9333_4693 [bgtB] (relation type not given)
* Lipopolysaccharide is linked to the complex of Cri9333_3203 [lptB] + Cri9333_3204 [lptG] (relation type not given)
* Maltose/Maltodextrin is linked to Cri9333_0228 [msmX]/Cri9333_0807 [msmX]/Cri9333_4081 [msmX] (relation type not given)
* Betaine/Choline/L-Proline is linked to the complex of Cri9333_4509 [opuA] + Cri9333_4510 [opuBD] + Cri9333_4511 [opuC] (relation type not given)
* Galactose oligosaccharide/Cyclomaltodextrin/Maltodextrin is linked to Cri9333_0228 [msmX]/Cri9333_0807 [msmX]/Cri9333_4081 [msmX] (relation type not given)
* L-Valine/L-Leucine/L-Isoleucine is linked to the complex of Cri9333_3961 [livF] + Cri9333_3960 [livG] + Cri9333_3976 [livM] + Cri9333_3945 [livH] + Cri9333_3946 [livK]/Cri9333_3947 [livK] (relation type not given)
* Melibiose/Raffinose/Isomaltotriose is linked to Cri9333_0228 [msmX]/Cri9333_0807 [msmX]/Cri9333_4081 [msmX] (relation type not given)
* Mannitol/D-Sorbitol is linked to Cri9333_0228 [msmX]/Cri9333_0807 [msmX]/Cri9333_4081 [msmX] (relation type not given)
* Glycine/L-Alanine/L-Glutamine is linked to the complex of Cri9333_4036 [natE] + Cri9333_2115 [natA] + Cri9333_1200 [natD] + Cri9333_2116 [natC] + Cri9333_3740 [natB] (relation type not given)
* Urea is linked to the complex of Cri9333_2540 [urtE] + Cri9333_2543 [urtD] + Cri9333_2544 [urtC] + Cri9333_2545 [urtB] + Cri9333_2546 [urtA] (relation type not given)
* Sucrose/Maltose/alpha,alpha-Trehalose is linked to Cri9333_0228 [msmX]/Cri9333_0807 [msmX]/Cri9333_4081 [msmX] (relation type not given)
* alpha,alpha-Trehalose/Maltose is linked to the complex of Cri9333_4082 [thuG] + Cri9333_4083 [thuF] + Cri9333_4084 [thuE] (relation type not given)
* Cellobiose is linked to Cri9333_0228 [msmX]/Cri9333_0807 [msmX]/Cri9333_4081 [msmX] (relation type not given)
* Chitobiose is linked to the complex of Cri9333_0123 [chiG] + Cri9333_4483 [chiF] + Cri9333_4647 [chiE] (relation type not given)
* alpha-1,5-L-Arabinobiose/alpha-1,5-L-Arabinotriose/alpha-1,5-L-Arabinotetraose is linked to Cri9333_0228 [msmX]/Cri9333_0807 [msmX]/Cri9333_4081 [msmX] (relation type not given)
* Chitobiose is linked to Cri9333_0228 [msmX]/Cri9333_0807 [msmX]/Cri9333_4081 [msmX] (relation type not given)
* Phospholipid is linked to the complex of Cri9333_2383 [mlaF] + Cri9333_1052 [mlaE]/Cri9333_3683 [mlaE] + Cri9333_2384 [mlaD] (relation type not given)
* D-Glucose/D-Mannose is linked to Cri9333_0228 [msmX]/Cri9333_0807 [msmX]/Cri9333_4081 [msmX] (relation type not given)
* AI-2/D-Ribose/D-Xylose is linked to the complex of Cri9333_4651 [rbsA] + Cri9333_4650 [rbsC] + Cri9333_4652 [rbsB] (relation type not given)
* Biotin is linked to Cri9333_3064 [bioY] (relation type not given)
* Biotin is linked to the complex of Cri9333_3770 [ecfT] + Cri9333_1805 [ecfA1] + Cri9333_3064 [bioY] + Cri9333_3804 [ecfA2] (relation type not given)

Genes
* Cri9333_0147: sulfate ABC transporter, periplasmic sulfate-binding protein [K23163]
* Cri9333_0148: sulfate ABC transporter, inner membrane subunit CysT [K02046]
* Cri9333_0149: sulfate ABC transporter, inner membrane subunit CysW [K02047]
* Cri9333_1155: sulfate ABC transporter, ATPase subunit [K02045; EC 7.3.2.3]
* Cri9333_3677: nitrate transporter, putative [K15576]
* Cri9333_3682: ABC transporter substrate-binding protein [K15576]
* Cri9333_3681: nitrate ABC transporter, inner membrane subunit [K15577]
* Cri9333_3680: nitrate ABC transporter, ATPase subunits C and D [K15578; EC 7.3.2.4]
* Cri9333_3679: nitrate ABC transporter, ATPase subunits C and D [K15579]
* Cri9333_2516: molybdenum ABC transporter, periplasmic molybdate-binding protein [K02020]
* Cri9333_2517: molybdate ABC transporter, inner membrane subunit [K02017; EC 7.3.2.5]
* Cri9333_3081: extracellular solute-binding protein family 1 [K11069]
* Cri9333_3083: ABC-type transporter, integral membrane subunit [K11070]
* Cri9333_3082: ABC-type transporter, integral membrane subunit [K11071]
* Cri9333_3080: spermidine/putrescine ABC transporter ATPase subunit [K11072; EC 7.6.2.11]
* Cri9333_4511: ABC-type glycine betaine transport, periplasmic subunit [K05845]
* Cri9333_4510: ABC-type transporter, integral membrane subunit [K05846]
* Cri9333_4509: Fe(3+)-transporting ATPase [K05847; EC 7.6.2.9]
* Cri9333_0228: carbohydrate ABC transporter ATP-binding protein, CUT1 family [K10112; EC 7.5.2.-]
* Cri9333_0807: carbohydrate ABC transporter ATP-binding protein, CUT1 family [K10112; EC 7.5.2.-]
* Cri9333_4081: carbohydrate ABC transporter ATP-binding protein, CUT1 family [K10112; EC 7.5.2.-]
* Cri9333_4084: carbohydrate ABC transporter substrate-binding protein, CUT1 family [K10236]
* Cri9333_4083: carbohydrate ABC transporter membrane protein 1, CUT1 family [K10237]
* Cri9333_4082: carbohydrate ABC transporter membrane protein 2, CUT1 family [K10238]
* Cri9333_4647: carbohydrate ABC transporter substrate-binding protein, CUT1 family [K17244]
* Cri9333_4483: carbohydrate ABC transporter membrane protein 1, CUT1 family [K17245]
* Cri9333_0123: carbohydrate ABC transporter membrane protein 2, CUT1 family [K17246]
* Cri9333_2384: Mammalian cell entry related domain protein [K02067]
* Cri9333_1052: protein of unknown function DUF140 [K02066]
* Cri9333_3683: protein of unknown function DUF140 [K02066]
* Cri9333_2383: Fe(3+)-transporting ATPase [K02065]
* Cri9333_4652: monosaccharide ABC transporter substrate-binding protein, CUT2 family [K10439]
* Cri9333_4650: ABC-type transporter, integral membrane subunit [K10440]
* Cri9333_4651: Monosaccharide-transporting ATPase [K10441; EC 7.5.2.7]
* Cri9333_4266: phosphate ABC transporter substrate-binding protein, PhoT family [K02040]
* Cri9333_3066: phosphate ABC transporter substrate-binding protein, PhoT family [K02040]
* Cri9333_0768: phosphate ABC transporter substrate-binding protein, PhoT family [K02040]
* Cri9333_2097: phosphate ABC transporter substrate-binding protein, PhoT family [K02040]
* Cri9333_4265: phosphate ABC transporter membrane protein 1, PhoT family [K02037]
* Cri9333_3067: phosphate ABC transporter membrane protein 1, PhoT family [K02037]
* Cri9333_0767: phosphate ABC transporter membrane protein 1, PhoT family [K02037]
* Cri9333_4264: phosphate ABC transporter membrane protein 2, PhoT family [K02038]
* Cri9333_3068: phosphate ABC transporter membrane protein 2, PhoT family [K02038]
* Cri9333_0766: phosphate ABC transporter membrane protein 2, PhoT family [K02038]
* Cri9333_4263: phosphate ABC transporter ATP-binding protein, PhoT family [K02036; EC 7.3.2.1]
* Cri9333_3069: phosphate ABC transporter ATP-binding protein, PhoT family [K02036; EC 7.3.2.1]
* Cri9333_0765: phosphate ABC transporter ATP-binding protein, PhoT family [K02036; EC 7.3.2.1]
* Cri9333_3661: phosphonate ABC transporter, periplasmic phosphonate-binding protein [K02044]
* Cri9333_4138: phosphonate ABC transporter, inner membrane subunit [K02042]
* Cri9333_4139: Phosphonate-transporting ATPase [K02041; EC 7.3.2.2]
* Cri9333_4693: polar amino acid ABC transporter, inner membrane subunit [K17062]
* Cri9333_4691: L-lysine ABC transporter ATP-binding protein [K17063; EC 7.4.2.1]
* Cri9333_3946: amino acid/amide ABC transporter substrate-binding protein, HAAT family [K01999]
* Cri9333_3947: amino acid/amide ABC transporter substrate-binding protein, HAAT family [K01999]
* Cri9333_3945: amino acid/amide ABC transporter membrane protein 1, HAAT family [K01997]
* Cri9333_3976: amino acid/amide ABC transporter membrane protein 2, HAAT family [K01998]
* Cri9333_3960: amino acid/amide ABC transporter ATP-binding protein 1, HAAT family [K01995]
* Cri9333_3961: amino acid/amide ABC transporter ATP-binding protein 2, HAAT family [K01996]
* Cri9333_3740: neutral amino acid-binding protein [K11954]
* Cri9333_2116: neutral amino acid ABC transporter membrane protein [K11955]
* Cri9333_1200: neutral amino acid ABC transporter membrane protein [K11956]
* Cri9333_2115: neutral amino acid ABC transporter ATP-binding protein [K11957]
* Cri9333_4036: neutral amino acid ABC transporter ATP-binding protein [K11958]
* Cri9333_2546: urea-binding protein [K11959]
* Cri9333_2545: urea ABC transporter membrane protein [K11960]
* Cri9333_2544: urea ABC transporter membrane protein [K11961]
* Cri9333_2543: urea ABC transporter ATP-binding protein [K11962]
* Cri9333_2540: urea ABC transporter ATP-binding protein [K11963]
* Cri9333_3064: BioY protein [K03523]
* Cri9333_3770: ABC-type transporter, integral membrane subunit [K16785]
* Cri9333_1805: Polyamine-transporting ATPase [K16786; EC 7.-.-.-]
* Cri9333_3804: ABC transporter related protein [K16787; EC 7.-.-.-]
* Cri9333_2785: ABC-2 type transporter [K09690]
* Cri9333_2784: Teichoic-acid-transporting ATPase [K09691; EC 7.5.2.14]
* Cri9333_1594: ABC-2 type transporter [K09694]
* Cri9333_1595: Phosphonate-transporting ATPase [K09695]
* Cri9333_3204: permease YjgP/YjgQ family protein [K11720]
* Cri9333_3203: Fe(3+)-transporting ATPase [K06861; EC 7.5.2.5]
* Cri9333_4286: Xenobiotic-transporting ATPase [K18889]
* Cri9333_1859: Xenobiotic-transporting ATPase [K18890]
* Cri9333_3910: cyclic peptide transporter [K06160]
* Cri9333_3420: ABC transporter domain-containing protein [K02471]
